Clusters of the STRING functional association network
Organism: Ensifer meliloti

Catalytic activity, acting on DNA, and DNA replication: dnaQ, gyrB, polA, dnaX, xseA, AIL98188.1, dnaA, mutS, mutL, rnhB, xseB, rnhA, radA, AIL98954.1, AIL98978.1, uvrC, parC, AIL99112.1, dinB, topA, parE, uvrA, AIL99381.1, gyrA, AIL99429.1, lexA, AIL99520.1, mfd, AIL99522.1, recG, recJ, recA, uvrB, AIM00091.1, ligA, recN, recQ, dnaG, AIM00696.1, ruvB, ruvA, ruvC, priA, AIM01207.1
ABC transporter, ferric cation import, FbpC, and Bacterial extracellular solute-binding protein: AIM00954.1, AIM00955.1, AIM00956.1, AIM00957.1, AIM00959.1
Mixed, incl. L-serine biosynthetic process, and Class II aldolase/adducin N-terminal: AIM00175.1, AIM00176.1, AIM00177.1, AIM00178.1, AIM00179.1, AIM00180.1, AIM00181.1, AIM00182.1, AIM00183.1, AIM00184.1, AIM00185.1, AIM00186.1, AIM00187.1, AIM00188.1, AIM00189.1, AIM00190.1, AIM00191.1, AIM00505.1, AIM00678.1, AIM00679.1
Mixed, incl. Class II aldolase/adducin N-terminal, and Carbohydrate kinase, FGGY: AIM00178.1, AIM00179.1, AIM00180.1, AIM00181.1, AIM00182.1, AIM00183.1, AIM00185.1, AIM00186.1, AIM00187.1, AIM00188.1, AIM00189.1, AIM00190.1
Mixed, incl. ABC transporter, ferric cation import, FbpC, and Twin-arginine translocation pathway, signal sequence, bacterial/archaeal: AIM00186.1, AIM00187.1, AIM00188.1, AIM00189.1, AIM00190.1
Mismatch repair, and SOS response: dnaQ, polA, dnaX, xseA, AIL98188.1, dnaA, mutS, mutL, rnhB, xseB, rnhA, radA, AIL98954.1, AIL98978.1, uvrC, AIL99112.1, dinB, topA, uvrA, AIL99381.1, AIL99429.1, lexA, recJ, recA, uvrB, AIM00091.1, ligA, recN, recQ, dnaG, AIM00696.1, ruvB, ruvA, ruvC, priA, AIM01207.1
Mixed, incl. Amino acid salvage, and Haloacid dehalogenase-like hydrolase: AIM00178.1, AIM00179.1, AIM00182.1, AIM00183.1, AIM00185.1
DNA repair, and DNA catabolic process: polA, xseA, mutS, mutL, xseB, radA, uvrC, dinB, topA, uvrA, lexA, recJ, recA, uvrB, AIM00091.1, ligA, recN, recQ
Mixed, incl. Branched-chain amino acid transport system / permease component, and Periplasmic binding protein domain: AIL97866.1, AIL97867.1, AIL97868.1, AIL97972.1, AIL97973.1, AIL97974.1, AIL98052.1, AIL98326.1, AIL98327.1, frcB, frcC, frcA, AIL98331.1, AIL98450.1, AIL98451.1, AIL98452.1, AIL98453.1, rhaI, AIL98455.1, AIL98456.1, rhaS, rbsA, AIL98459.1, AIL98460.1, rhaM, AIL98462.1, AIL99534.1, AIL99535.1, AIL99537.1, AIL99538.1, AIL99539.1, AIL99540.1, AIL99541.1, AIL99543.1, AIL99712.1, AIL99713.1, AIL99714.1, AIM00478.1, AIM00479.1, AIM00480.1, AIM00481.1, AIM00482.1, AIM00483.1, AIM00484.1, AIM00492.1, AIM00493.1, AIM00494.1, AIM00512.1, rbsA-2, AIM00514.1, AIM00623.1, AIM00846.1, AIM01075.1, AIM01076.1, AIM01077.1
Mixed, incl. Periplasmic binding protein domain, and Pentose transmembrane transport: AIL97866.1, AIL97867.1, AIL97868.1, AIL98326.1, AIL98327.1, frcB, frcC, frcA, AIL98331.1, rhaI, AIL98455.1, AIL98456.1, rhaS, rbsA, AIL98459.1, AIL98460.1, rhaM, AIL98462.1, AIL99712.1, AIL99713.1, AIL99714.1, AIM00478.1, AIM00479.1, AIM00480.1, AIM00481.1, AIM00482.1, AIM00483.1, AIM00484.1, AIM00492.1, AIM00493.1, AIM00494.1, AIM00512.1, rbsA-2, AIM00514.1, AIM01075.1, AIM01076.1, AIM01077.1
Mixed, incl. Periplasmic binding protein domain, and Pentose transmembrane transport: AIL97866.1, AIL97867.1, AIL97868.1, AIL98326.1, AIL98327.1, frcB, frcC, frcA, AIL98331.1, rhaI, AIL98455.1, AIL98456.1, rhaS, rbsA, AIL98459.1, AIL98460.1, rhaM, AIL98462.1, AIM00478.1, AIM00479.1, AIM00480.1, AIM00481.1, AIM00482.1, AIM00492.1, AIM00493.1, AIM00494.1, AIM00512.1, rbsA-2, AIM00514.1, AIM01075.1, AIM01076.1, AIM01077.1
Mixed, incl. Periplasmic binding protein domain, and Pentose transmembrane transport: AIL97866.1, AIL97867.1, AIL97868.1, AIL98326.1, AIL98327.1, frcB, frcC, frcA, AIL98331.1, AIM00478.1, AIM00479.1, AIM00480.1, AIM00481.1, AIM00482.1, AIM00492.1, AIM00493.1, AIM00494.1, AIM00512.1, rbsA-2, AIM00514.1, AIM01075.1, AIM01076.1, AIM01077.1
Nucleotide excision repair, and DNA damage sensor activity: polA, mutS, mutL, radA, uvrC, topA, uvrA, recJ, recA, uvrB, AIM00091.1, ligA, recQ
Periplasmic binding protein domain, and Pentose transmembrane transport: AIL97866.1, AIL97867.1, AIL97868.1, AIM00482.1, AIM00492.1, AIM00493.1, AIM00494.1, AIM00512.1, rbsA-2, AIM00514.1, AIM01075.1, AIM01076.1, AIM01077.1
Periplasmic binding protein domain, and D-ribose transmembrane transport: AIL97866.1, AIL97867.1, AIL97868.1, AIM00482.1, AIM00512.1, rbsA-2, AIM00514.1
DNA damage sensor activity, and HRDC domain: polA, mutS, mutL, topA, recA, recQ
Sugar transport, and MarR family: AIL98326.1, AIL98327.1, frcB, frcC, frcA, AIL98331.1
Mixed, incl. D-ribose transmembrane transport, and Racemase and epimerase activity, acting on carbohydrates and derivatives: rhaS, rbsA, AIL98459.1, AIL98460.1, rhaM, AIL98462.1
Bacterial regulatory proteins, lacI family, and Oxidoreductase activity, acting on paired donors, with incorporation or reduction of molecular oxygen: AIL99712.1, AIL99713.1, AIL99714.1, AIM00483.1, AIM00484.1
Mixed, incl. ABC transporter, permease, and CNNM, transmembrane domain: AIL97972.1, AIL97973.1, AIL97974.1, AIL98052.1, AIL99534.1, AIL99535.1, AIL99537.1, AIL99538.1, AIL99539.1, AIL99540.1, AIL99541.1, AIL99543.1, AIM00623.1, AIM00846.1
ABC transporter substrate-binding protein PnrA-like, and ABC transporter, permease: AIL97972.1, AIL97973.1, AIL97974.1, AIL98052.1, AIL99537.1, AIL99538.1, AIL99539.1, AIL99540.1
Mostly uncharacterized, incl. SpoVT-AbrB domain, and Ribbon-helix-helix: AIL97993.1, AIL98021.1, AIL98119.1, AIL98120.1, AIL98122.1, AIL98123.1, AIL98124.1, AIL98293.1, AIL98592.1, AIL98593.1, AIL98594.1, AIL98890.1, AIL98891.1, AIL99106.1, AIL99107.1, AIL99108.1, AIL99254.1, AIL99299.1, AIL99384.1, AIL99385.1, AIL99386.1, AIL99387.1, AIL99388.1, AIL99485.1, AIL99486.1, AIL99699.1, AIL99756.1, AIL99757.1, AIL99758.1, AIL99759.1, AIL99760.1, AIL99761.1, AIL99762.1, AIL99835.1, AIM00083.1, AIM00340.1, AIM00362.1, AIM00363.1, AIM00364.1, ntrP, ntrR, AIM00367.1, AIM00368.1, AIM00580.1, AIM00581.1, AIM00596.1, AIM00599.1, AIM00626.1, AIM00629.1, vapC-4, AIM00636.1, AIM00637.1, AIM00638.1, AIM00639.1, AIM00640.1, AIM00809.1, vapC-6, AIM01189.1
Mixed, incl. SpoVT-AbrB domain, and PIN domain: AIL97993.1, AIL98021.1, AIL98293.1, AIL99106.1, AIL99107.1, AIL99108.1, AIL99254.1, AIL99299.1, AIL99485.1, AIL99486.1, AIL99835.1, AIM00083.1, AIM00340.1, AIM00362.1, AIM00363.1, AIM00364.1, ntrP, ntrR, AIM00367.1, AIM00368.1, AIM00596.1, AIM00599.1, AIM00626.1, AIM00629.1, vapC-4, AIM00636.1, AIM00637.1, AIM00638.1, AIM00639.1, AIM00640.1, AIM00809.1, vapC-6, AIM01189.1
Mixed, incl. SpoVT-AbrB domain, and Toxin: AIL99299.1, AIL99485.1, AIL99486.1, AIM00362.1, AIM00363.1, AIM00364.1, ntrP, ntrR, AIM00367.1, AIM00368.1, vapC-4, AIM00636.1, AIM00637.1, AIM00638.1, AIM00639.1, AIM00640.1, AIM00809.1, vapC-6, AIM01189.1
Mixed, incl. SpoVT-AbrB domain, and Toxin: AIL99299.1, AIL99485.1, AIL99486.1, ntrP, ntrR, vapC-4, AIM00636.1, AIM00637.1, AIM00638.1, AIM00639.1, AIM00640.1, vapC-6, AIM01189.1
Toxin, and SpoVT-AbrB domain: ntrP, ntrR, vapC-4, AIM00636.1, vapC-6, AIM01189.1
Mixed, incl. Gas transport, and Dipeptidase activity: AIM00362.1, AIM00363.1, AIM00364.1, AIM00367.1, AIM00368.1, AIM00809.1
Mixed, incl. Antitoxin ParD, and Transposase activity: AIL97993.1, AIL98021.1, AIL98293.1, AIL99106.1, AIL99107.1, AIL99108.1, AIL99254.1, AIL99835.1, AIM00083.1, AIM00340.1, AIM00626.1, AIM00629.1
Mixed, incl. Antitoxin ParD, and Toxin activity: AIL99106.1, AIL99107.1, AIL99108.1, AIL99835.1, AIM00626.1, AIM00629.1
Nucleotide excision repair: uvrC, uvrA, uvrB, AIM00091.1, ligA
Mixed, incl. Lysyltransferase activity, and HpcH/HpaI aldolase/citrate lyase domain: AIL97993.1, AIL98021.1, AIL98293.1, AIL99254.1, AIM00340.1
Mostly uncharacterized, incl. Vibrio phage ICP1, Orf50, and Toxin-antitoxin complex: AIL98119.1, AIL98120.1, AIL98122.1, AIL98123.1, AIL98124.1, AIL98592.1, AIL98593.1, AIL98594.1, AIL98890.1, AIL98891.1, AIL99384.1, AIL99385.1, AIL99386.1, AIL99387.1, AIL99388.1, AIL99699.1, AIL99756.1, AIL99757.1, AIL99758.1, AIL99759.1, AIL99760.1, AIL99761.1, AIL99762.1, AIM00580.1, AIM00581.1
Mixed, incl. Vibrio phage ICP1, Orf50, and Toxin-antitoxin complex: AIL98592.1, AIL98593.1, AIL98594.1, AIL98890.1, AIL98891.1, AIL99699.1, AIL99756.1, AIL99757.1, AIL99758.1, AIL99759.1, AIL99760.1, AIL99761.1, AIL99762.1, AIM00580.1, AIM00581.1
Mixed, incl. Vibrio phage ICP1, Orf50, and Regulation of cell growth: AIL98890.1, AIL98891.1, AIL99699.1, AIL99759.1, AIL99760.1, AIM00580.1, AIM00581.1
Mixed, incl. Bounding membrane of organelle, and HTH ArsR-type DNA-binding domain: AIL99756.1, AIL99757.1, AIL99758.1, AIL99761.1, AIL99762.1
Mixed, incl. RNA polymerase binding, and Aminoglycoside/hydroxyurea antibiotic resistance kinase: AIL98119.1, AIL98120.1, AIL98122.1, AIL98123.1, AIL98124.1, AIL99384.1, AIL99385.1, AIL99386.1, AIL99387.1, AIL99388.1
Mixed, incl. RNA polymerase binding, and Negative regulation of growth: AIL98119.1, AIL98120.1, AIL98122.1, AIL98123.1, AIL98124.1
Mixed, incl. Aminoglycoside/hydroxyurea antibiotic resistance kinase, and Transglycosylase SLT domain 1: AIL99384.1, AIL99385.1, AIL99386.1, AIL99387.1, AIL99388.1
Mostly uncharacterized, incl. ArsC family, and YefM-like superfamily: ybaK, AIL98159.1, AIL98161.1, AIL98162.1, AIL98163.1, AIL98164.1, AIL98165.1, vapC, AIL98446.1, AIL98447.1, AIL98448.1, AIL98449.1
Mixed, incl. YefM-like superfamily, and Negative regulation of growth: AIL98161.1, AIL98162.1, AIL98163.1, AIL98164.1, AIL98165.1, vapC
